Purine biosynthesis in Gracilinema caldarium DSM 7334

Genome GCF_000219725.1 (Spirochaetota); 15 of 20 orthologous groups present.

- PurF, Glutamine phosphoribosylpyrophosphate amidotransferase (COG0034; EC 2.4.2.14): SPICA_RS12250 (WP_013969804.1, 469 aa)
  5-phospho-beta-D-ribosylamine + L-glutamate + diphosphate = 5-phospho-alpha-D-ribose 1-diphosphate + L-glutamine + H2O
- PurD, Phosphoribosylamine-glycine ligase (COG0151; EC 6.3.4.13): SPICA_RS12270 (WP_013969808.1, 460 aa)
  5-phospho-beta-D-ribosylamine + glycine + ATP = N(1)-(5-phospho-beta-D-ribosyl)glycinamide + ADP + phosphate + H(+)
- PurN, Folate-dependent phosphoribosylglycinamide formyltransferase (COG0299; EC 2.1.2.2): SPICA_RS12260 (WP_013969806.1, 217 aa)
  N(1)-(5-phospho-beta-D-ribosyl)glycinamide + (6R)-10-formyltetrahydrofolate = N(2)-formyl-N(1)-(5-phospho-beta-D-ribosyl)glycinamide + (6S)-5,6,7,8-tetrahydrofolate + H(+)
- PurL1, Phosphoribosylformylglycinamidine (FGAM) synthase, synthetase domain (COG0046; EC 6.3.5.3): SPICA_RS15660 (WP_013969789.1, 1472 aa)
  N(2)-formyl-N(1)-(5-phospho-beta-D-ribosyl)glycinamide + L-glutamine + ATP + H2O = 2-formamido-N(1)-(5-O-phospho-beta-D-ribosyl)acetamidine + L-glutamate + ADP + phosphate + H(+)
- PurL2, Phosphoribosylformylglycinamidine (FGAM) synthase, glutamine amidotransferase domain (COG0047; EC 6.3.5.3): SPICA_RS15660 (WP_013969789.1, 1472 aa)
  N(2)-formyl-N(1)-(5-phospho-beta-D-ribosyl)glycinamide + L-glutamine + ATP + H2O = 2-formamido-N(1)-(5-O-phospho-beta-D-ribosyl)acetamidine + L-glutamate + ADP + phosphate + H(+)
- PurM, Phosphoribosylaminoimidazole (AIR) synthetase (COG0150; EC 6.3.3.1): SPICA_RS12255 (WP_013969805.1, 399 aa)
  2-formamido-N(1)-(5-O-phospho-beta-D-ribosyl)acetamidine + ATP = 5-amino-1-(5-phospho-beta-D-ribosyl)imidazole + ADP + phosphate + H(+)
- PurK, Phosphoribosylaminoimidazole carboxylase (NCAIR synthetase) (COG0026; EC 6.3.4.18): SPICA_RS12495 (WP_013969847.1, 399 aa)
  5-amino-1-(5-phospho-beta-D-ribosyl)imidazole + hydrogencarbonate + ATP = 5-carboxyamino-1-(5-phospho-D-ribosyl)imidazole + ADP + phosphate + 2 H(+)
- PurE, Phosphoribosylcarboxyaminoimidazole (NCAIR) mutase (COG0041; EC 5.4.99.18): SPICA_RS12500 (WP_013969848.1, 164 aa)
  5-carboxyamino-1-(5-phospho-D-ribosyl)imidazole + H(+) = 5-amino-1-(5-phospho-D-ribosyl)imidazole-4-carboxylate
- PurC, Phosphoribosylaminoimidazole-succinocarboxamide (SAICAR) synthase (COG0152; EC 6.3.2.6): SPICA_RS12245 (WP_013969803.1, 236 aa)
  5-amino-1-(5-phospho-D-ribosyl)imidazole-4-carboxylate + L-aspartate + ATP = (2S)-2-[5-amino-1-(5-phospho-beta-D-ribosyl)imidazole-4-carboxamido]succinate + ADP + phosphate + 2 H(+)
- PurB, Adenylosuccinate lyase (COG0015; EC 4.3.2.2): SPICA_RS09420 (WP_013969278.1, 488 aa)
  (1) N(6)-(1,2-dicarboxyethyl)-AMP = fumarate + AMP. (2) (2S)-2-[5-amino-1-(5-phospho-beta-D-ribosyl)imidazole-4-carboxamido]succinate = 5-amino-1-(5-phospho-beta-D-ribosyl)imidazole-4-carboxamide + fumarate
- PurH, Phosphoribosylaminoimidazolecarboxamide formyltransferase (AICAR transformylase) (COG0138; EC 2.1.2.3): SPICA_RS12265 (WP_013969807.1, 575 aa)
  (6R)-10-formyltetrahydrofolate + 5-amino-1-(5-phospho-beta-D-ribosyl)imidazole-4-carboxamide = 5-formamido-1-(5-phospho-D-ribosyl)imidazole-4-carboxamide + (6S)-5,6,7,8-tetrahydrofolate
- PurA, Adenylosuccinate synthase (COG0104; EC 6.3.4.4): SPICA_RS09410 (WP_013969276.1, 408 aa)
  IMP + L-aspartate + GTP = N(6)-(1,2-dicarboxyethyl)-AMP + GDP + phosphate + 2 H(+)
- GuaB, IMP dehydrogenase/GMP reductase (COG0516; EC 1.1.1.205): SPICA_RS09415 (WP_013969277.1, 478 aa)
  IMP + NAD(+) + H2O = XMP + NADH + H(+)
- GuaA1, GMP synthase, glutamine amidotransferase domain (COG0518; EC 6.3.5.2): SPICA_RS09405 (WP_013969275.1, 553 aa)
  XMP + L-glutamine + ATP + H2O = GMP + L-glutamate + AMP + diphosphate + 2 H(+)
- GuaA2, GMP synthase, PP-ATPase domain/subunit (COG0519; EC 6.3.5.2): SPICA_RS09405 (WP_013969275.1, 553 aa)
  XMP + L-glutamine + ATP + H2O = GMP + L-glutamate + AMP + diphosphate + 2 H(+)
Not found in this genome: PurT (COG0027), PurU (COG0788), PurS (COG1828), PurP (COG1759), PurO (COG3363)
